Pathway: Phenylalanine metabolism - Chitinophaga caseinilytica KACC 19118
KEGG pathway cnca00360
Organism: Chitinophaga caseinilytica KACC 19118
Derived from the reference map by orthology, which does not show that the pathway is active here.
Only part of this genome's gene assignments is listed here.
Class: Metabolism > Amino acid metabolism

Reactions
  Phenylpyruvate <=> L-Phenylalanine. L-Phenylalanine + 2-Oxoglutarate <=> Phenylpyruvate + L-Glutamate (R00694, EC 2.6.1.9). Catalysed by histidinol-phosphate aminotransferase: hisC (WJU22_25700).
  L-Phenylalanine => 2-Phenylacetamide. L-Phenylalanine + Oxygen <=> 2-Phenylacetamide + CO2 (R00698, EC 1.11.1.21). Catalysed by catalase-peroxidase: katG (WJU22_18655).
